Organism: Physcomitrium patens
Source: MapMan bin assignment (MapMan store resource 542)

Genes assigned to this bin (2):
- pp3c22_190v3.1
- pp3c22_210v3.1

MapMan bin: Protein biosynthesis > ribosome biogenesis > rRNA biosynthesis > post-transcriptional rRNA modification > pseudouridylation > H/ACA small nucleolar ribonucleoprotein (snoRNP) rRNA pseudouridylation complex > pseudouridine synthase component Nap57/CBF5
Identifier: 17.1.1.2.2.1.1
Parent bin: Protein biosynthesis > ribosome biogenesis > rRNA biosynthesis > post-transcriptional rRNA modification > pseudouridylation > H/ACA small nucleolar ribonucleoprotein (snoRNP) rRNA pseudouridylation complex
